# Carbon fixation in photosynthetic organisms - Sulfuriroseicoccus oceanibius
KEGG pathway soa00710
Organism: Sulfuriroseicoccus oceanibius (Prokaryotes > Bacteria > Verrucomicrobiota > Sulfuriroseicoccus)
Derived from the reference map by orthology, which does not show that the pathway is active here.
Class: Metabolism > Energy metabolism

[CAM (Crassulacean acid metabolism), dark (module M00168, complete in this genome)]
(1) Phosphoenolpyruvate + CO2 => Oxaloacetate. Orthophosphate + Oxaloacetate <=> H2O + Phosphoenolpyruvate + CO2 (R00345, EC 4.1.1.31). Catalysed by phosphoenolpyruvate carboxylase: G3M56_002280.
(2) Oxaloacetate => (S)-Malate. (S)-Malate + NAD+ <=> Oxaloacetate + NADH + H+ (R00342, EC 1.1.1.37). Catalysed by malate dehydrogenase: G3M56_008395.

[Reductive pentose phosphate cycle (Calvin cycle) (module M00165, partly present)]
(1) CO2 + D-Ribulose 1,5-bisphosphate => 3-Phospho-D-glycerate. Reaction R00024. No gene is listed for this step.
(2) 3-Phospho-D-glycerate => 3-Phospho-D-glyceroyl phosphate. ATP + 3-Phospho-D-glycerate <=> ADP + 3-Phospho-D-glyceroyl phosphate (R01512, EC 2.7.2.3). Catalysed by phosphoglycerate kinase: G3M56_010750.
(3) 3-Phospho-D-glyceroyl phosphate => D-Glyceraldehyde 3-phosphate. D-Glyceraldehyde 3-phosphate + Orthophosphate + NAD+ <=> 3-Phospho-D-glyceroyl phosphate + NADH + H+ (R01061, EC 1.2.1.12). Catalysed by glyceraldehyde 3-phosphate dehydrogenase (phosphorylating): gap (G3M56_010755).
(4) D-Glyceraldehyde 3-phosphate <=> Glycerone phosphate (R01015, EC 5.3.1.1). Catalysed by triosephosphate isomerase (TIM): G3M56_010745.
(5) D-Glyceraldehyde 3-phosphate + Glycerone phosphate => D-Fructose 1,6-bisphosphate. D-Fructose 1,6-bisphosphate <=> Glycerone phosphate + D-Glyceraldehyde 3-phosphate (R01068, EC 4.1.2.13). Catalysed by fructose-bisphosphate aldolase, class II: fbaA (G3M56_010960).
(6) D-Fructose 1,6-bisphosphate => D-Fructose 6-phosphate. Reaction R00762. No gene is listed for this step.
(7) D-Fructose 6-phosphate + D-Glyceraldehyde 3-phosphate <=> D-Erythrose 4-phosphate + D-Xylulose 5-phosphate (R01067, EC 2.2.1.1). Catalysed by transketolase: tkt (G3M56_002715).
(8) D-Erythrose 4-phosphate + Glycerone phosphate => Sedoheptulose 1,7-bisphosphate. Sedoheptulose 1,7-bisphosphate <=> Glycerone phosphate + D-Erythrose 4-phosphate (R01829, EC 4.1.2.13). Catalysed by fructose-bisphosphate aldolase, class II: fbaA.
(9) From the product of step 7: D-Erythrose 4-phosphate + D-Fructose 6-phosphate => Sedoheptulose 7-phosphate + D-Glyceraldehyde 3-phosphate. Sedoheptulose 7-phosphate + D-Glyceraldehyde 3-phosphate <=> D-Erythrose 4-phosphate + D-Fructose 6-phosphate (R08575, EC 2.2.1.2). Catalysed by transaldolase: tal (G3M56_012405).
(10) From the product of step 8: Sedoheptulose 1,7-bisphosphate => Sedoheptulose 7-phosphate. Reaction R01845. No gene is listed for this step.
(11) Sedoheptulose 7-phosphate + D-Glyceraldehyde 3-phosphate <=> D-Ribose 5-phosphate + D-Xylulose 5-phosphate (R01641, EC 2.2.1.1). Catalysed by transketolase: tkt.
(12) D-Ribose 5-phosphate => D-Ribulose 5-phosphate. Reaction R01056. No gene is listed for this step.
(13) From the product of step 11: D-Xylulose 5-phosphate => D-Ribulose 5-phosphate. D-Ribulose 5-phosphate <=> D-Xylulose 5-phosphate (R01529, EC 5.1.3.1). Catalysed by ribulose-phosphate 3-epimerase: rpe (G3M56_001525).
(14) D-Ribulose 5-phosphate => D-Ribulose 1,5-bisphosphate. Reaction R01523. No gene is listed for this step.

[Further reactions]
- Pyruvate => Phosphoenolpyruvate. ATP + Pyruvate + Orthophosphate <=> AMP + Phosphoenolpyruvate + Diphosphate (R00206, EC 2.7.9.1). Catalysed by pyruvate, orthophosphate dikinase: G3M56_002545.

[Compounds on the reference map, across all species]
H2O; CO2; Pyruvate; Oxaloacetate; L-Alanine; L-Aspartate; Phosphoenolpyruvate; D-Fructose 6-phosphate; Glycerone phosphate; D-Ribose 5-phosphate; D-Glyceraldehyde 3-phosphate; (S)-Malate; 3-Phospho-D-glycerate; D-Ribulose 5-phosphate; D-Xylulose 5-phosphate; 3-Phospho-D-glyceroyl phosphate; D-Erythrose 4-phosphate; D-Fructose 1,6-bisphosphate; Sedoheptulose 1,7-bisphosphate; D-Ribulose 1,5-bisphosphate; Sedoheptulose 7-phosphate

[Modules complete in this genome]
- CAM (Crassulacean acid metabolism), dark (M00168)

[Related pathways]
- Glycolysis / Gluconeogenesis; Phenylalanine, tyrosine and tryptophan biosynthesis; Glyoxylate and dicarboxylate metabolism; Other carbon fixation pathways
